Glycerol degradation via glycerol kinase pathway in Lacticaseibacillus thailandensis DSM 22698 = JCM 13996

Class: Polyol metabolism. Proteins placed by automatic annotation (unreviewed entries).

Sub-pathway: sn-glycerol 3-phosphate from glycerol
Step 1 of 1: glycerol kinase (EC 2.7.1.30). Genes: glpK (FD19_GL001592, A0A0R2C570)
  glycerol + ATP = sn-glycerol 3-phosphate + ADP + H(+) [RHEA:21644]
